Organism: Paenilisteria riparia FSL S10-1204. Proteins placed by automatic annotation (unreviewed entries).

Member: tRNA-guanosine(34) preQ1 transglycosylase (EC 2.4.2.29). Genes: tgt (PRIP_11244, W7D9F6)
  7-aminomethyl-7-carbaguanine + guanosine(34) in tRNA = 7-aminomethyl-7-carbaguanosine(34) in tRNA + guanine [RHEA:24104]
Member: S-adenosylmethionine:tRNA ribosyltransferase-isomerase (EC 2.4.99.17). Genes: queA (PRIP_11239, W7D573)
  7-aminomethyl-7-carbaguanosine(34) in tRNA + S-adenosyl-L-methionine = epoxyqueuosine(34) in tRNA + adenine + L-methionine + 2 H(+) [RHEA:32155]
Member: epoxyqueuosine reductase (EC 1.17.99.6). Genes: queG (PRIP_10527, W7D5T2)
  epoxyqueuosine(34) in tRNA + AH2 = queuosine(34) in tRNA + A + H2O [RHEA:32159]

Pathway: tRNA-queuosine biosynthesis (trna modification) in Paenilisteria riparia FSL S10-1204.
